Fatty acid metabolism in Muntiacus muntjak

Class: Lipid metabolism. Proteins placed by automatic annotation (unreviewed entries).

Member: unspecific monooxygenase (EC 1.14.14.1). Genes: FD754_012874 (A0A5N3VFD3)
  an organic molecule + reduced [NADPH--hemoprotein reductase] + O2 = an alcohol + oxidized [NADPH--hemoprotein reductase] + H2O + H(+) [RHEA:17149]
  (5Z,8Z,11Z,14Z,17Z)-eicosapentaenoate + reduced [NADPH--hemoprotein reductase] + O2 = 19-hydroxy-(5Z,8Z,11Z,14Z,17Z)-eicosapentaenoate + oxidized [NADPH--hemoprotein reductase] + H2O + H(+) [RHEA:39787]
  (5Z,8Z,11Z)-eicosatrienoate + reduced [NADPH--hemoprotein reductase] + O2 = 19-hydroxy-(5Z,8Z,11Z)-eicosatrienoate + oxidized [NADPH--hemoprotein reductase] + H2O + H(+) [RHEA:50076]
  dodecanoate + reduced [NADPH--hemoprotein reductase] + O2 = 11-hydroxydodecanoate + oxidized [NADPH--hemoprotein reductase] + H2O + H(+) [RHEA:39751]
  (4Z,7Z,10Z,13Z,16Z,19Z)-docosahexaenoate + reduced [NADPH--hemoprotein reductase] + O2 = 21-hydroxy-(4Z,7Z,10Z,13Z,16Z,19Z)-docosahexaenoate + oxidized [NADPH--hemoprotein reductase] + H2O + H(+) [RHEA:50088]
  tetradecanoate + reduced [NADPH--hemoprotein reductase] + O2 = 13-hydroxytetradecanoate + oxidized [NADPH--hemoprotein reductase] + H2O + H(+) [RHEA:50096]
Member: acetyl-CoA hydrolase (EC 3.1.2.1). Genes: FD754_000859 (A0A5N3W5F1)
  butanoyl-CoA + H2O = butanoate + CoA + H(+) [RHEA:40111]
  acetyl-CoA + H2O = acetate + CoA + H(+) [RHEA:20289]
  hexanoyl-CoA + H2O = hexanoate + CoA + H(+) [RHEA:40115]
Other members. Genes: FD754_012435 (A0A5N3VEQ8)
